DTTP biosynthesis in Falsiroseomonas stagni DSM 19981

Class: Pyrimidine metabolism. Proteins placed by automatic annotation (unreviewed entries).

Member: thymidylate synthase (FAD) (EC 2.1.1.148). Genes: thyX (SAMN02745775_102471, A0A1I3ZF43)
  dUMP + (6R)-5,10-methylene-5,6,7,8-tetrahydrofolate + NADPH + H(+) = dTMP + (6S)-5,6,7,8-tetrahydrofolate + NADP(+) [RHEA:29043]
